Malonyl-CoA biosynthesis in Meinhardsimonia xiamenensis

Class: Lipid metabolism. Proteins placed by automatic annotation (unreviewed entries).

Sub-pathway: malonyl-CoA from acetyl-CoA
Step 1 of 1: biotin carboxylase (EC 6.3.4.14). Genes: SAMN05216257_10727 (A0A1G9GD31)
  N(6)-biotinyl-L-lysyl-[protein] + hydrogencarbonate + ATP = N(6)-carboxybiotinyl-L-lysyl-[protein] + ADP + phosphate + H(+) [RHEA:13501]
Step 1 of 1: acetyl-CoA carboxytransferase (EC 2.1.3.15). Genes: accD (SAMN05216257_10171, A0A1G8XVS2), accA (SAMN05216257_10285, A0A1G9ACU0)
  N(6)-carboxybiotinyl-L-lysyl-[protein] + acetyl-CoA = N(6)-biotinyl-L-lysyl-[protein] + malonyl-CoA [RHEA:54728]
